EMBL GEMs Legionella maceachernii ATCC 35300: Fatty Acid Metabolism
Organism: Legionella maceachernii ATCC 35300
3 reactions.
The model file names no subsystems; reactions are grouped by the subsystem or pathway that their identifiers have in BiGG, VMH, KEGG or MetaCyc, so a group may be only a fragment of its pathway.

reaction | equation | compartment | EC | gene rule | PMID
FAO10 | ATP + 9 CoA + 7 FAD + 8 H2O + 8 NAD+ + Octadecenoate (n-C18:1) => 9 Acetyl-CoA + AMP + 7 FADH2 + 8 H+ + 8 NADH + Diphosphate | cytosol | - | - | -
Fatty acid oxidation (n-C16:0) | ATP + 8 CoA + 7 FAD + 7 H2O + Hexadecanoate (n-C16:0) + 7 NAD+ => 8 Acetyl-CoA + AMP + 7 FADH2 + 7 H+ + 7 NADH + Diphosphate | cytosol | - | - | -
Fatty acid synthase  n C100 | 3 H+ + Malonyl-CoA + 2 NADPH + Octanoate (n-C8:0) => CO2 + CoA + Decanoate (n-C10:0) + H2O + 2 NADP+ | cytosol | 2.3.1.85 | - | -